Organism: Canis lupus familiaris
Source: Rat Genome Database Pathway Ontology annotations
Evidence codes: ISO sequence orthology

Genes annotated directly: ISO from SMPDB (4):
ACE, AGT, AGTR1, REN

Pathway: cilazapril pharmacodynamics pathway
The pathway of cilazapril-target interaction and of the biochemical or physiological responses to drug. The drug is an ACE inhibitor used for the treatment of hypertension and also for other cardiovascular and kidney diseases. Genetic variations can cause differences in the response of the organism to the drug.
Identifier: PW:0001730
Parent terms: is a ACE inhibitor pharmacodynamics pathway; is a cilazapril drug pathway
